Organism: Aquilegia oxysepala
Source: MapMan bin assignment (PLAZA 5.0)

Genes assigned to this bin (2):
- Aqoxy1G00623
- Aqoxy5G01205

MapMan bin: Protein modification > phosphorylation > TKL protein kinase superfamily > URK kinase families > protein kinase (URK-1)
Identifier: 18.4.1.29.1
Parent bin: Protein modification > phosphorylation > TKL protein kinase superfamily > URK kinase families
